A KEGG organism pathway
Organism: Candidatus Borrelia fainii (Prokaryotes > Bacteria > Spirochaetota > Borrelia)
Derived from the reference map by orthology, which does not show that the pathway is active here.

Reactions
  D-Glucose 1-phosphate <=> UDP-glucose. UTP + D-Glucose 1-phosphate <=> Diphosphate + UDP-glucose (R00289, EC 2.7.7.9). Catalysed by UTP--glucose-1-phosphate uridylyltransferase: galU (BOFE_06550), BOFE_09500, BOFE_10160.

This pathway is O-Antigen nucleotide sugar biosynthesis - Candidatus Borrelia fainii.
KEGG pathway bfai00541
Class: Metabolism > Glycan biosynthesis and metabolism
